AGORA2 Actinomyces ihuae DSM 100538: Thiamine metabolism
Organism: Actinomyces ihuae DSM 100538
7 reactions and 7 genes.

- ATP + L-cysteine + 1-deoxy-D-xylulose 5-phosphate + L-tyrosine → 4-Hydroxy-benzyl alcohol + 4-Methyl-5-(2-phosphoethyl)-thiazole + L-alanine + AMP + CO2 + H2O + H+ + Diphosphate in the cytosol. thiazole phosphate synthesis, encoded by GCF_001457875__.RAST.CDS.1002 and GCF_001457875__.RAST.CDS.303. MetaNetX MNXR69971.
- 2-Methyl-4-amino-5-hydroxymethylpyrimidine diphosphate + 4-Methyl-5-(2-phosphoethyl)-thiazole + H+ → Diphosphate + Thiamin monophosphate in the cytosol. thiamine-phosphate diphosphorylase (EC 2.5.1.3), encoded by GCF_001457875__.RAST.CDS.1348. MetaNetX MNXR55960.
- ATP + Thiamin monophosphate → ADP + Thiamine diphosphate in the cytosol. thiamine-phosphate kinase (EC 2.7.4.16), encoded by GCF_001457875__.RAST.CDS.546.
- H2O + Thiamin → 4-Amino-5-hydroxymethyl-2-methylpyrimidine + 4-Methyl-5-(2-hydroxyethyl)-thiazole + H+ in the cytosol. thiaminase (EC 3.5.99.2), encoded by GCF_001457875__.RAST.CDS.1346. MetaNetX MNXR5106.
- 4-Amino-5-hydroxymethyl-2-methylpyrimidine + ATP → 4-Amino-2-methyl-5-phosphomethylpyrimidine + ADP + H+ in the cytosol. hydroxymethylpyrimidine kinase (ATP) (EC 2.7.1.49), encoded by GCF_001457875__.RAST.CDS.1347. MetaNetX MNXR2985.
- 4-Amino-2-methyl-5-phosphomethylpyrimidine + ATP → 2-Methyl-4-amino-5-hydroxymethylpyrimidine diphosphate + ADP in the cytosol. phosphomethylpyrimidine kinase (EC 2.7.4.7), encoded by GCF_001457875__.RAST.CDS.1347. MetaNetX MNXR69768.
- 4-Methyl-5-(2-hydroxyethyl)-thiazole + ATP → 4-Methyl-5-(2-phosphoethyl)-thiazole + ADP + H+ in the cytosol. hydroxyethylthiazole kinase (EC 2.7.1.50), encoded by GCF_001457875__.RAST.CDS.1349. MetaNetX MNXR2946.